# Glycerophospholipid metabolism - Mauremys reevesii (Reeves's turtle)
KEGG pathway mrv00564
Organism: Mauremys reevesii (Reeves's turtle) (Eukaryotes > Animals > Reptiles > Testudines)
Derived from the reference map by orthology, which does not show that the pathway is active here.
Class: Metabolism > Lipid metabolism

[Phosphatidylcholine (PC) biosynthesis, choline => PC (module M00090, complete in this genome)]
1) Choline => Choline phosphate. ATP + Choline <=> ADP + Choline phosphate (R01021, EC 2.7.1.32). Catalysed by choline/ethanolamine kinase: CHKA (120403286), CHKB (120396027).
2) Choline phosphate => CDP-choline. CTP + Choline phosphate <=> Diphosphate + CDP-choline (R01890, EC 2.7.7.15). Catalysed by choline-phosphate cytidylyltransferase: PCYT1A (120372019), PCYT1B (120372580).
3) CDP-choline => Phosphatidylcholine. CDP-choline + 1,2-Diacyl-sn-glycerol <=> CMP + Phosphatidylcholine (R01321, EC 2.7.8.2). Catalysed by diacylglycerol cholinephosphotransferase: CHPT1 (120369887); choline/ethanolamine phosphotransferase: CEPT1 (120403809).

[Phosphatidylcholine (PC) biosynthesis, PE => PC (module M00091, complete in this genome)]
1) Phosphatidylethanolamine => Phosphatidyl-N-methylethanolamine. S-Adenosyl-L-methionine + Phosphatidylethanolamine <=> S-Adenosyl-L-homocysteine + Phosphatidyl-N-methylethanolamine (R02056, EC 2.1.1.17). Catalysed by phosphatidylethanolamine/phosphatidyl-N-methylethanolamine N-methyltransferase: PEMT (120373546).
2) Phosphatidyl-N-methylethanolamine => Phosphatidyl-N-dimethylethanolamine. S-Adenosyl-L-methionine + Phosphatidyl-N-methylethanolamine <=> S-Adenosyl-L-homocysteine + Phosphatidyl-N-dimethylethanolamine (R03424, EC 2.1.1.71). Catalysed by phosphatidylethanolamine/phosphatidyl-N-methylethanolamine N-methyltransferase: PEMT.
3) Phosphatidyl-N-dimethylethanolamine => Phosphatidylcholine. S-Adenosyl-L-methionine + Phosphatidyl-N-dimethylethanolamine <=> S-Adenosyl-L-homocysteine + Phosphatidylcholine (R01320, EC 2.1.1.71). Catalysed by phosphatidylethanolamine/phosphatidyl-N-methylethanolamine N-methyltransferase: PEMT.

[Phosphatidylethanolamine (PE) biosynthesis, ethanolamine => PE (module M00092, complete in this genome)]
1) Ethanolamine => Ethanolamine phosphate. ATP + Ethanolamine <=> ADP + Ethanolamine phosphate (R01468, EC 2.7.1.82). Catalysed by ethanolamine kinase: ETNK2 (120404731), ETNK1 (120407594); choline/ethanolamine kinase: CHKA, CHKB.
2) Ethanolamine phosphate => CDP-ethanolamine. CTP + Ethanolamine phosphate <=> Diphosphate + CDP-ethanolamine (R02038, EC 2.7.7.14). Catalysed by ethanolamine-phosphate cytidylyltransferase: PCYT2 (120383045).
3) CDP-ethanolamine => Phosphatidylethanolamine. CDP-ethanolamine + 1,2-Diacyl-sn-glycerol <=> CMP + Phosphatidylethanolamine (R02057, EC 2.7.8.1). Catalysed by ethanolaminephosphotransferase: SELENOI (120401316); choline/ethanolamine phosphotransferase: CEPT1.

[Phosphatidylethanolamine (PE) biosynthesis, PA => PS => PE (module M00093, partly present)]
1) Phosphatidate => CDP-diacylglycerol. CTP + Phosphatidate <=> Diphosphate + CDP-diacylglycerol (R01799, EC 2.7.7.41). Catalysed by phosphatidate cytidylyltransferase: CDS2 (120397948), CDS1 (120406536).
2) CDP-diacylglycerol => Phosphatidylserine. Reaction R01800. No gene is listed for this step.
3) Phosphatidylserine => Phosphatidylethanolamine. Phosphatidylserine <=> Phosphatidylethanolamine + CO2 (R02055, EC 4.1.1.65). Catalysed by phosphatidylserine decarboxylase: 120403186, PISD (120386387).

[Further reactions]
  Choline => Acetylcholine. Acetyl-CoA + Choline <=> CoA + Acetylcholine (R01023, EC 2.3.1.6). Catalysed by choline O-acetyltransferase: CHAT (120369091).
  Acetylcholine => Choline. Acetylcholine + H2O <=> Choline + Acetate (R01026, EC 3.1.1.7). Catalysed by acetylcholinesterase: LOC120382950 (120382950), LOC120383003 (120383003), LOC120383413 (120383413), LOC120383466 (120383466), LOC120383467 (120383467), LOC120383521 (120383521), LOC120383605 (120383605), LOC120383695 (120383695), LOC120383705 (120383705), LOC120383856 (120383856), LOC120383857 (120383857), LOC120383858 (120383858), LOC120384053 (120384053), ACHE (120381887), LOC120383468 (120383468).
  Choline phosphate => Choline. Choline phosphate + H2O <=> Choline + Orthophosphate (R06871, EC 3.1.3.75). Catalysed by phosphoethanolamine/phosphocholine phosphatase: PHOSPHO1 (120392168).
  Phosphatidylcholine => Phosphatidate. Phosphatidylcholine + H2O <=> Phosphatidate + Choline (R01310, EC 3.1.4.4). Catalysed by phospholipase D1/2: PLD1 (120372696), PLD2 (120381526); phospholipase D3/4: PLD4 (120403111), PLD3 (120388567), LOC120408979 (120408979).
  Phosphatidate => 1,2-Diacyl-sn-glycerol. Phosphatidate + H2O <=> 1,2-Diacyl-sn-glycerol + Orthophosphate (R02239, EC 3.1.3.4). Catalysed by phospholipid phosphatase: LOC120391484 (120391484), PLPP2 (120391866), PLPP3 (120371180), PLPP1 (120408723); phosphatidate phosphatase LPIN: LPIN1 (120401098), LPIN2 (120397031), LPIN3 (120380219); diacylglycerol diphosphate phosphatase / phosphatidate phosphatase: PLPP5 (120397685), PLPP4 (120408977).
  1,2-Diacyl-sn-glycerol => Phosphatidate. ATP + 1,2-Diacyl-sn-glycerol <=> ADP + Phosphatidate (R02240, EC 2.7.1.107). Catalysed by diacylglycerol kinase (ATP): DGKE (120383433), DGKD (120371450), DGKZ (120402962), DGKK (120371891), DGKG (120371984), DGKI (120395635), DGKB (120397561), DGKH (120376294), DGKQ (120407308), DGKA (120390992).
  Phosphatidylcholine => 1-Acyl-sn-glycero-3-phosphocholine. Phosphatidylcholine + H2O <=> 1-Acyl-sn-glycero-3-phosphocholine + Fatty acid (R01315, EC 3.1.1.4). Catalysed by secretory phospholipase A2: LOC120383866 (120383866), LOC120403628 (120403628), PLA2G10 (120372808), PLA2G3 (120385887), PLA2G1B (120385957), PROCA1 (120387557), LOC120387728 (120387728), LOC120387729 (120387729), PLA2G12B (120369488); phospholipase B1, membrane-associated: PLB1 (120402058); cytosolic phospholipase A2: LOC120392593 (120392593), PLA2G4B (120403377), LOC120384955 (120384955), LOC120404423 (120404423), LOC120404471 (120404471), LOC120404486 (120404486), LOC120404503 (120404503), LOC120404532 (120404532), LOC120404546 (120404546), LOC120405295 (120405295), LOC120380092 (120380092), LOC120380093 (120380093), LOC120380100 (120380100), LOC120380338 (120380338), LOC120380930 (120380930), PLA2G4A (120370232); calcium-independent phospholipase A2: PLA2G6 (120384418); HRAS-like suppressor 3: 120388009, 120368604, 120368605, 120368606, 120368607, 120369472.
  1-Acyl-sn-glycero-3-phosphocholine => Phosphatidylcholine. Acyl-CoA + 1-Acyl-sn-glycero-3-phosphocholine <=> CoA + Phosphatidylcholine (R01318, EC 2.3.1.23). Catalysed by lysophosphatidylcholine acyltransferase / lyso-PAF acetyltransferase: LPCAT2 (120384617), LPCAT1 (120398137); lysophospholipid acyltransferase: LPCAT4 (120379869); lysophospholipid acyltransferase 5: LPCAT3 (120401912).
  Phosphatidylcholine => 2-Acyl-sn-glycero-3-phosphocholine. Phosphatidylcholine + H2O <=> 2-Acyl-sn-glycero-3-phosphocholine + Fatty acid (R01316, EC 3.1.1.32). Catalysed by HRAS-like suppressor 3: 120388009, 120368604, 120368605, 120368606, 120368607, 120369472.
  Phosphatidylcholine => 1-Acyl-sn-glycero-3-phosphocholine. Phosphatidylcholine + Sterol <=> 1-Acyl-sn-glycero-3-phosphocholine + Steryl ester (R02114, EC 2.3.1.43). Catalysed by lecithin-cholesterol acyltransferase: LCAT (120384199).
  1-Acyl-sn-glycero-3-phosphocholine => sn-Glycero-3-phosphocholine. 1-Acyl-sn-glycero-3-phosphocholine + H2O <=> sn-Glycero-3-phosphocholine + Fatty acid (R02746, EC 3.1.1.5). Catalysed by lysophospholipase I: LYPLA1 (120398041); lysophospholipase III: PLA2G15 (120384301); phospholipase B1, membrane-associated: PLB1; lysophospholipid hydrolase: PNPLA7 (120386682), PNPLA6 (120390907).
  sn-Glycero-3-phosphocholine => sn-Glycerol 3-phosphate + Choline. sn-Glycero-3-phosphocholine + H2O <=> Choline + sn-Glycerol 3-phosphate (R01030, EC 3.1.4.2). Catalysed by glycerophosphocholine phosphodiesterase GPCPD1: GPCPD1 (120400178).
  sn-Glycerol 3-phosphate <=> Glycerone phosphate. sn-Glycerol 3-phosphate + NAD+ <=> Glycerone phosphate + NADH + H+ (R00842, EC 1.1.1.8). Catalysed by glycerol-3-phosphate dehydrogenase (NAD+): GPD1 (120391340), 120375032, GPD1L (120398773).
  Glycerone phosphate => Acylglycerone phosphate. Acyl-CoA + Glycerone phosphate <=> CoA + Acylglycerone phosphate (R01013, EC 2.3.1.42). Catalysed by glyceronephosphate O-acyltransferase: GNPAT (120401716).
  1-Acyl-sn-glycerol 3-phosphate => Phosphatidate. Phosphatidate + CoA <=> 1-Acyl-sn-glycerol 3-phosphate + Acyl-CoA (R02241, EC 2.3.1.51). Catalysed by lysophosphatidate acyltransferase: AGPAT1 (120392455), AGPAT2 (120386607); lysocardiolipin and lysophospholipid acyltransferase: LCLAT1 (120400961); lysophospholipid acyltransferase 1/2: MBOAT1 (120399468), MBOAT2 (120400415); lysophosphatidic acid acyltransferase / lysophosphatidylinositol acyltransferase: AGPAT3 (120389177), AGPAT4 (120400712); lysophosphatidiate acyltransferase: AGPAT5 (120402108).
  sn-Glycerol 3-phosphate <=> Glycerone phosphate. sn-Glycerol 3-phosphate + FAD <=> Glycerone phosphate + FADH2 (R00848, EC 1.1.5.3). Catalysed by glycerol-3-phosphate dehydrogenase: GPD2 (120374773).
  sn-Glycerol 3-phosphate => 1-Acyl-sn-glycerol 3-phosphate. sn-Glycerol 3-phosphate + Acyl-CoA <=> 1-Acyl-sn-glycerol 3-phosphate + CoA (R00851, EC 2.3.1.15). Catalysed by glycerol-3-phosphate O-acyltransferase 1/2: GPAT2 (120398338), GPAM (120409562); glycerol-3-phosphate O-acyltransferase 3/4: GPAT3 (120407002), GPAT4 (120398730).
  CDP-glycerol => sn-Glycerol 3-phosphate. CDP-glycerol + H2O <=> CMP + sn-Glycerol 3-phosphate (R00855, EC 3.6.1.16). Catalysed by manganese-dependent ADP-ribose/CDP-alcohol diphosphatase: ADPRM (120383222).
  Phosphatidylcholine => Phosphatidylserine. Phosphatidylcholine + L-Serine <=> Phosphatidylserine + Choline (R07377). Catalysed by phosphatidylserine synthase 1: PTDSS1 (120397201).
  Phosphatidylserine => 2-Acyl-sn-glycero-3-phosphoserine. Phosphatidylserine + H2O <=> 2-Acyl-sn-glycero-3-phosphoserine + Fatty acid (R04034, EC 3.1.1.111, 3.1.1.32). Catalysed by phosphatidylserine sn-1 acylhydrolase: PLA1A (120408550); HRAS-like suppressor 3: 120388009, 120368604, 120368605, 120368606, 120368607, 120369472.
  2-Acyl-sn-glycero-3-phosphocholine => sn-Glycero-3-phosphocholine. 2-Acyl-sn-glycero-3-phosphocholine + H2O <=> sn-Glycero-3-phosphocholine + Fatty acid (R02747, EC 3.1.1.5). Catalysed by lysophospholipase II: LYPLA2 (120389353); phospholipase B1, membrane-associated: PLB1; lysophospholipid hydrolase: PNPLA7, PNPLA6.
  Phosphatidylethanolamine => Phosphatidate. Phosphatidylethanolamine + H2O <=> Ethanolamine + Phosphatidate (R02051, EC 3.1.4.4). Catalysed by phospholipase D1/2: PLD1, PLD2; phospholipase D3/4: PLD4, PLD3, LOC120408979.
  Phosphatidylethanolamine => Ethanolamine phosphate + 1,2-Diacyl-sn-glycerol. Phosphatidylethanolamine + H2O <=> 1,2-Diacyl-sn-glycerol + Ethanolamine phosphate (R02052, EC 3.1.4.62). Catalysed by sphingomyelin synthase / ceramide phosphoethanolamine synthase / phosphatidylethanolamine phospholipase C: SGMS2 (120406220), SGMS1 (120368753); ceramide phosphoethanolamine synthase / phosphatidylethanolamine phospholipase C: SAMD8 (120368723).
  Ethanolamine phosphate => Acetaldehyde. Ethanolamine phosphate + H2O <=> Acetaldehyde + Ammonia + Orthophosphate (R00748, EC 4.2.3.2). Catalysed by ethanolamine-phosphate phospho-lyase: ETNPPL (120406734).
  Ethanolamine phosphate => Ethanolamine. Ethanolamine phosphate + H2O <=> Ethanolamine + Orthophosphate (R06870, EC 3.1.3.75). Catalysed by phosphoethanolamine/phosphocholine phosphatase: PHOSPHO1.
  Phosphatidylethanolamine => 1-Acyl-sn-glycero-3-phosphoethanolamine. Phosphatidylethanolamine + H2O <=> 1-Acyl-sn-glycero-3-phosphoethanolamine + Fatty acid (R02053, EC 3.1.1.4). Catalysed by secretory phospholipase A2: LOC120383866, LOC120403628, PLA2G10, PLA2G3, PLA2G1B, PROCA1, LOC120387728, LOC120387729, PLA2G12B; phospholipase B1, membrane-associated: PLB1; cytosolic phospholipase A2: LOC120392593, PLA2G4B, LOC120384955, LOC120404423, LOC120404471, LOC120404486, LOC120404503, LOC120404532, LOC120404546, LOC120405295, LOC120380092, LOC120380093, LOC120380100, LOC120380338, LOC120380930, PLA2G4A; calcium-independent phospholipase A2: PLA2G6; HRAS-like suppressor 3: 120388009, 120368604, 120368605, 120368606, 120368607, 120369472.
  1-Acyl-sn-glycero-3-phosphoethanolamine => sn-Glycero-3-phosphoethanolamine. 1-Acyl-sn-glycero-3-phosphoethanolamine + H2O <=> Fatty acid + sn-Glycero-3-phosphoethanolamine (R03416, EC 3.1.1.5). Catalysed by lysophospholipase I: LYPLA1; phospholipase B1, membrane-associated: PLB1; lysophospholipid hydrolase: PNPLA7, PNPLA6.
  sn-Glycero-3-phosphoethanolamine => Ethanolamine + sn-Glycerol 3-phosphate. sn-Glycero-3-phosphoethanolamine + H2O <=> Ethanolamine + sn-Glycerol 3-phosphate (R01470, EC 3.1.4.2). Catalysed by glycerophosphocholine phosphodiesterase GPCPD1: GPCPD1.
  1-Acyl-sn-glycero-3-phosphoethanolamine => Phosphatidylethanolamine. Phosphatidylethanolamine + CoA <=> 1-Acyl-sn-glycero-3-phosphoethanolamine + Acyl-CoA (R04480, EC 2.3.1.23). Catalysed by lysophospholipid acyltransferase: LPCAT4; lysophospholipid acyltransferase 5: LPCAT3; lysophospholipid acyltransferase 1/2: MBOAT1, MBOAT2.
  Phosphatidylethanolamine => 2-Acyl-sn-glycero-3-phosphoethanolamine. Phosphatidylethanolamine + H2O <=> 2-Acyl-sn-glycero-3-phosphoethanolamine + Fatty acid (R02054, EC 3.1.1.32). Catalysed by HRAS-like suppressor 3: 120388009, 120368604, 120368605, 120368606, 120368607, 120369472.
  2-Acyl-sn-glycero-3-phosphoethanolamine => sn-Glycero-3-phosphoethanolamine. 2-Acyl-sn-glycero-3-phosphoethanolamine + H2O <=> Fatty acid + sn-Glycero-3-phosphoethanolamine (R03417, EC 3.1.1.5). Catalysed by lysophospholipase II: LYPLA2; phospholipase B1, membrane-associated: PLB1; lysophospholipid hydrolase: PNPLA7, PNPLA6.
  Phosphatidylethanolamine => Phosphatidylserine. Phosphatidylethanolamine + L-Serine <=> Phosphatidylserine + Ethanolamine (R07376, EC 2.7.8.29). Catalysed by phosphatidylserine synthase 2: PTDSS2 (120403852).
  CDP-diacylglycerol => Phosphatidylglycerophosphate. CDP-diacylglycerol + sn-Glycerol 3-phosphate <=> CMP + Phosphatidylglycerophosphate (R01801, EC 2.7.8.5). Catalysed by CDP-diacylglycerol---glycerol-3-phosphate 3-phosphatidyltransferase: PGS1 (120383420).
  CDP-diacylglycerol + Phosphatidylglycerol => Cardiolipin. Phosphatidylglycerol + CDP-diacylglycerol <=> Cardiolipin + CMP (R02030, EC 2.7.8.41). Catalysed by cardiolipin synthase (CMP-forming): CRLS1 (120402018).
  Monolysocardiolipin => Cardiolipin. Acyl-CoA + Monolysocardiolipin <=> CoA + Cardiolipin (R09037, EC 2.3.1.-). Catalysed by monolysocardiolipin acyltransferase: TAFAZZIN (120388648); lysocardiolipin and lysophospholipid acyltransferase: LCLAT1.
  CDP-diacylglycerol => 1-Phosphatidyl-D-myo-inositol. CDP-diacylglycerol + myo-Inositol <=> CMP + 1-Phosphatidyl-D-myo-inositol (R01802, EC 2.7.8.11). Catalysed by CDP-diacylglycerol--inositol 3-phosphatidyltransferase: CDIPT (120402847).
  1-Acylglycerophosphoinositol => 1-Phosphatidyl-D-myo-inositol. Acyl-CoA + 1-Acylglycerophosphoinositol <=> CoA + 1-Phosphatidyl-D-myo-inositol (R09034, EC 2.3.1.-). Catalysed by lysocardiolipin and lysophospholipid acyltransferase: LCLAT1; lysophospholipid acyltransferase 7: MBOAT7 (120388276); lysophosphatidic acid acyltransferase / lysophosphatidylinositol acyltransferase: AGPAT3, AGPAT4.
  1-Acyl-sn-glycero-3-phosphoserine => Phosphatidylserine. Acyl-CoA + 1-Acyl-sn-glycero-3-phosphoserine <=> CoA + Phosphatidylserine (R09035, EC 2.3.1.-). Catalysed by lysophospholipid acyltransferase: LPCAT4; lysophospholipid acyltransferase 5: LPCAT3; lysophospholipid acyltransferase 1/2: MBOAT1, MBOAT2.
  1-Acyl-sn-glycero-3-phosphoglycerol => Phosphatidylglycerol. Acyl-CoA + 1-Acyl-sn-glycero-3-phosphoglycerol <=> CoA + Phosphatidylglycerol (R09036, EC 2.3.1.-). Catalysed by lysophosphatidylcholine acyltransferase / lyso-PAF acetyltransferase: LPCAT2, LPCAT1; lysophospholipid acyltransferase: LPCAT4; lysocardiolipin and lysophospholipid acyltransferase: LCLAT1; lysophosphatidylglycerol acyltransferase 1: LPGAT1 (120401522).

[Compounds on the reference map, across all species]
Acyl-CoA; L-Serine; Acetaldehyde; sn-Glycerol 3-phosphate; Glycerone phosphate; Choline; Phosphatidylcholine; Ethanolamine; CDP-diacylglycerol; CDP-choline; Phosphatidylglycerol; Ethanolamine phosphate; Phosphatidylethanolamine; Phosphatidate; CDP-glycerol; CDP-ethanolamine; Choline phosphate; sn-Glycerol 1-phosphate; 1,2-Diacyl-sn-glycerol; sn-Glycero-3-phosphocholine; 1-Acyl-sn-glycerol 3-phosphate; 1-Phosphatidyl-D-myo-inositol; N-Methylethanolamine phosphate; sn-Glycero-3-phosphoethanolamine; Phosphatidyl-N-methylethanolamine; Acetylcholine; Phosphatidylserine; Acylglycerone phosphate; 1-Acylglycerophosphoinositol; L-Serine-phosphoethanolamine; Phosphatidylglycerophosphate; 2-Acyl-sn-glycerol 3-phosphate; 1-Acyl-sn-glycero-3-phosphocholine; 2-Acyl-sn-glycero-3-phosphocholine; Phosphatidyl-N-dimethylethanolamine; 1-Acyl-sn-glycero-3-phosphoethanolamine; 3-(O-Geranylgeranyl)-sn-glycerol 1-phosphate; 2,3-Bis-(O-geranylgeranyl)-sn-glycerol 1-phosphate; 2-Acyl-sn-glycero-3-phosphoethanolamine; 2-Acyl-sn-glycero-3-phosphoserine; Aminoacyl-phosphatidylglycerol; Cardiolipin; Triethanolamine; Diethanolamine; Phosphodimethylethanolamine; CDP-2,3-bis-(O-geranylgeranyl)-sn-glycerol; 1-Acyl-sn-glycero-3-phosphoserine; 1-Acyl-sn-glycero-3-phosphoglycerol; Monolysocardiolipin; Diacylglycerylhomoserine; Diacylglyceryl-N,N,N-trimethylhomoserine; 2,3-Bis-(O-geranylgeranyl)-sn-glycero-1-phospho-L-serine; 2,3-Bis-(O-phytanyl)-sn-glycerol 1-phosphate; Heptaprenylglyceryl phosphate; Heptaprenylglycerol; Diacetylheptaprenylglycerol

[Modules complete in this genome]
  Phosphatidylcholine (PC) biosynthesis, choline => PC (M00090)
  Phosphatidylcholine (PC) biosynthesis, PE => PC (M00091)
  Phosphatidylethanolamine (PE) biosynthesis, ethanolamine => PE (M00092)

[Related pathways]
  Glycolysis / Gluconeogenesis; Glycine, serine and threonine metabolism; Glycerolipid metabolism; Inositol phosphate metabolism; Glycosylphosphatidylinositol (GPI)-anchor biosynthesis; Ether lipid metabolism; Pyruvate metabolism
